# Mycolic acid biosynthesis - Sinomonas puerhi
KEGG pathway spue00074
Organism: Sinomonas puerhi (Prokaryotes > Bacteria > Actinomycetota > Sinomonas)
Genes are placed on KEGG's reference pathway by orthology. The organism may not use every step.
Class: Metabolism > Lipid metabolism

Reactions:
- Acetyl-CoA => Malonyl-CoA. ATP + Acetyl-CoA + HCO3- <=> ADP + Orthophosphate + Malonyl-CoA (R00742, EC 6.4.1.2). Catalysed by acetyl-CoA/propionyl-CoA/long-chain acyl-CoA carboxylase, biotin carboxylase, biotin carboxyl carrier protein: AB5L97_02115, AB5L97_06745, AB5L97_16625.
- Malonyl-CoA + Acyl-carrier protein => Malonyl-[acyl-carrier protein]. Malonyl-CoA + Acyl-carrier protein <=> CoA + Malonyl-[acyl-carrier protein] (R01626, EC 2.3.1.39). Catalysed by [acyl-carrier-protein] S-malonyltransferase: AB5L97_10845.
- Very-long-chain acyl-CoA => Very-long-chain alpha-carboxyacyl-CoA. ATP + Very-long-chain acyl-CoA + HCO3- <=> ADP + Orthophosphate + Very-long-chain alpha-carboxyacyl-CoA (R13256, EC 6.4.1.-). Catalysed by acetyl-CoA/propionyl-CoA/long-chain acyl-CoA carboxylase, biotin carboxylase, biotin carboxyl carrier protein: AB5L97_02115, AB5L97_06745, AB5L97_16625; propionyl-CoA/long-chain acyl-CoA carboxylase carboxyl transferase subunit: AB5L97_06790; acyl-CoA carboxylase epsilon subunit: AB5L97_06785.
- Apo-[acyl-carrier protein] => Acyl-carrier protein. CoA + Apo-[acyl-carrier protein] <=> Adenosine 3',5'-bisphosphate + Acyl-carrier protein (R01625, EC 2.7.8.7). Catalysed by holo-[acyl-carrier protein] synthase: AB5L97_13535.

Other genes on the map:
- AB5L97_07755: acyl carrier protein [K02078]
- AB5L97_10185: phosphopantetheine-binding protein [K02078]
- AB5L97_10855: acyl carrier protein [K02078]
- AB5L97_07725
